UMP biosynthesis via de novo pathway in Colwellia ponticola

Class: Pyrimidine metabolism. Proteins placed by automatic annotation (unreviewed entries).

Sub-pathway: (S)-dihydroorotate from bicarbonate
Step 1 of 3: carbamoyl-phosphate synthase (glutamine-hydrolyzing) (EC 6.3.5.5); glutaminase (EC 3.5.1.2). Genes: carA (FCS21_06030, A0A8H2JMD2)
  hydrogencarbonate + L-glutamine + 2 ATP + H2O = carbamoyl phosphate + L-glutamate + 2 ADP + phosphate + 2 H(+) [RHEA:18633]
  L-glutamine + H2O = L-glutamate + NH4(+) [RHEA:15889]
Step 1 of 3: carbamoyl-phosphate synthase (glutamine-hydrolyzing) (EC 6.3.5.5); carbamoyl-phosphate synthase (ammonia) (EC 6.3.4.16). Genes: carB (FCS21_06025, A0A8H2JN82)
  hydrogencarbonate + L-glutamine + 2 ATP + H2O = carbamoyl phosphate + L-glutamate + 2 ADP + phosphate + 2 H(+) [RHEA:18633]
  hydrogencarbonate + NH4(+) + 2 ATP = carbamoyl phosphate + 2 ADP + phosphate + 2 H(+) [RHEA:18029]
Step 2 of 3: aspartate carbamoyltransferase (EC 2.1.3.2). Genes: FCS21_02620 (A0A8H2JPT2)
  carbamoyl phosphate + L-aspartate = N-carbamoyl-L-aspartate + phosphate + H(+) [RHEA:20013]
Step 3 of 3: dihydroorotase (EC 3.5.2.3). Genes: pyrC (FCS21_11585, A0A8H2JKL1)
  (S)-dihydroorotate + H2O = N-carbamoyl-L-aspartate + H(+) [RHEA:24296]

Sub-pathway: orotate from (S)-dihydroorotate (quinone route)
Step 1 of 1: dihydroorotate dehydrogenase (quinone) (EC 1.3.5.2). Genes: pyrD (FCS21_12540, A0A8H2PJY1)
  (S)-dihydroorotate + a quinone = orotate + a quinol [RHEA:30187]

Sub-pathway: UMP from orotate
Step 1 of 2: orotate phosphoribosyltransferase (EC 2.4.2.10). Genes: pyrE (FCS21_07980, A0A8H2JM97)
  orotidine 5'-phosphate + diphosphate = orotate + 5-phospho-alpha-D-ribose 1-diphosphate [RHEA:10380]
Step 2 of 2: orotidine-5'-phosphate decarboxylase (EC 4.1.1.23). Genes: pyrF (FCS21_12820, A0A8H2PJF0)
  orotidine 5'-phosphate + H(+) = UMP + CO2 [RHEA:11596]

Not placed at a step:
Other members. Genes: FCS21_15980 (A0A8H2PIZ9)
